Arginine biosynthesis - Camponotus floridanus (Florida carpenter ant)
KEGG pathway cfo00220
Organism: Camponotus floridanus (Florida carpenter ant) (Eukaryotes > Animals > Insects > Hymenoptera)
Derived from the reference map by orthology, which does not show that the pathway is active here.
Class: Metabolism > Amino acid metabolism

Ornithine-ammonia cycle (module M00978, partly present)
1) Ammonia => L-Glutamine. ATP + L-Glutamate + Ammonia <=> ADP + Orthophosphate + L-Glutamine (R00253, EC 6.3.1.2). Catalysed by glutamine synthetase: Gs2 (105255968).
2) L-Glutamine => Carbamoyl phosphate. 2 ATP + L-Glutamine + HCO3- + H2O <=> 2 ADP + Orthophosphate + L-Glutamate + Carbamoyl phosphate (R00575, EC 6.3.5.5). Catalysed by carbamoyl-phosphate synthase / aspartate carbamoyltransferase / dihydroorotase: rudimentary (105257739).
3) Carbamoyl phosphate => L-Citrulline. Reaction R01398. No gene is listed for this step.
4) L-Citrulline => N-(L-Arginino)succinate. ATP + L-Citrulline + L-Aspartate <=> AMP + Diphosphate + N-(L-Arginino)succinate (R01954, EC 6.3.4.5). Catalysed by argininosuccinate synthase: Ass (105250087).
5) N-(L-Arginino)succinate => L-Arginine. N-(L-Arginino)succinate <=> Fumarate + L-Arginine (R01086, EC 4.3.2.1). Catalysed by argininosuccinate lyase: Argl (105259100).
6) L-Arginine => CO2 + Ammonia. Reaction R13308. No gene is listed for this step.

Further reactions
- N-Acetylornithine => L-Ornithine. N-Acetylornithine + H2O <=> Acetate + L-Ornithine (R00669, EC 3.5.1.14). Catalysed by aminoacylase: 105252213, 105254159, 109610062.
- L-Arginine => L-Ornithine + Urea. L-Arginine + H2O <=> L-Ornithine + Urea (R00551, EC 3.5.3.1). Catalysed by arginase: arg (105256513).
- L-Glutamate <=> Ammonia. L-Glutamate + NAD+ + H2O <=> 2-Oxoglutarate + Ammonia + NADH + H+ (R00243, EC 1.4.1.3). Catalysed by glutamate dehydrogenase (NAD(P)+): Gdh (105249051).
- L-Glutamate <=> Ammonia. L-Glutamate + NADP+ + H2O <=> 2-Oxoglutarate + Ammonia + NADPH + H+ (R00248, EC 1.4.1.3). Catalysed by glutamate dehydrogenase (NAD(P)+): Gdh.
- L-Arginine <=> L-Citrulline. 2 L-Arginine + 4 Oxygen + 3 NADPH + 3 H+ <=> 2 Nitric oxide + 2 L-Citrulline + 3 NADP+ + 4 H2O (R00557, EC 1.14.13.39). Catalysed by nitric-oxide synthase, brain: Nos (105250272).
- L-Glutamine => Ammonia. L-Glutamine + H2O <=> L-Glutamate + Ammonia (R00256, EC 3.5.1.2, 6.3.5.5). Catalysed by glutaminase: GLS (105252676); carbamoyl-phosphate synthase / aspartate carbamoyltransferase / dihydroorotase: rudimentary.
- 2-Oxoglutarate => L-Glutamate. L-Alanine + 2-Oxoglutarate <=> Pyruvate + L-Glutamate (R00258, EC 2.6.1.2). Catalysed by alanine transaminase: 105253797.
- 2-Oxoglutarate => L-Glutamate. L-Aspartate + 2-Oxoglutarate <=> Oxaloacetate + L-Glutamate (R00355, EC 2.6.1.1). Catalysed by aspartate aminotransferase, cytoplasmic: Got1 (105251033); aspartate aminotransferase, mitochondrial: Got2 (105252514).
